EMBL GEMs Saccharomonospora glauca K62: Butanoate metabolism
Organism: Saccharomonospora glauca K62
3 reactions and 3 genes.
The model file names no subsystems; reactions are grouped by the subsystem or pathway that their identifiers have in BiGG, VMH, KEGG or MetaCyc, so a group may be only a fragment of its pathway.

- NAD+ + R Acetoin => H+ + NADH + Diacetyl in the cytosol. Acetoin dehydrogenase (EC 1.1.1.303), encoded by WP_005465852.1.
- NADP+ + R Acetoin => H+ + NADPH + Diacetyl in the cytosol. Acetoin dehydrogenase, encoded by WP_005465852.1.
- CO2 + H2O <=> H+ + Bicarbonate in the cytosol. HCO3 equilibration reaction (EC 4.2.1.1), encoded by WP_005462543.1 or WP_005466590.1 (can also be spontaneous).